MapMan bin: Protein translocation > chloroplast > inner envelope Sec2 post-import insertion system > component SecE2
Species: Citrus clementina
Database: MapMan bin assignment (PLAZA 5.0)
Identifier: 23.1.4.3
Parent bin: Protein translocation > chloroplast > inner envelope Sec2 post-import insertion system

Genes assigned to this bin (1):
- LOC18035141 (uncharacterized LOC18035141)
